Streptococcus australis NCTC13166
=================================

Carbohydrate-active enzymes of this genome, by CAZy family (locus or protein name [GenBank protein]).
Taxonomy ID: 113107
Lineage: cellular organisms; Bacteria; Bacillati; Bacillota; Bacilli; Lactobacillales; Streptococcaceae; Streptococcus
Glycoside Hydrolases (GH) in 28 proteins; GlycosylTransferases (GT) in 37 proteins; Carbohydrate Esterases (CE) in 3 proteins; Carbohydrate-Binding Modules (CBM) in 13 proteins

GH1 (3): NCTC11371_01761 (AscB) [SQH67058.1]; NCTC11371_00345 (BgL) [SQH65691.1]; NCTC11371_00394 (LacG) [SQH65739.1]
GH2+CBM71+CBM71 (1): NCTC11371_01980 (BgaA) [SQH67271.1]
GH8 (1): NCTC11371_00252 [SQH65600.1]
GH13 (3): NCTC11371_01817 (MalL) [SQH67113.1]; NCTC11371_01752 (DexB) [SQH67049.1]; NCTC11371_01404 (AmyA) [SQH66710.1]
GH20 (1): NCTC11371_00233 [SQH65582.1]
GH20+GH20 (1): NCTC11371_00376 (Nagz2) [SQH65722.1]
GH23 (1): NCTC11371_01047 [SQH66359.1]
GH25 (1): NCTC11371_01480 [SQH66782.1]
GH29 (1): NCTC11371_01979 (FucA) [SQH67270.1]
GH32 (1): NCTC11371_01720 (ScrB) [SQH67017.1]
GH35 (1): NCTC11371_00064 (BgaC) [SQH65430.1]
GH38 (1): NCTC11371_00231 (MngB) [SQH65580.1]
GH73 (1): NCTC11371_01086 [SQH66396.1]
GH77 (1): NCTC11371_02036 (MalQ) [SQH67326.1]
GH92 (1): NCTC11371_00229 [SQH65578.1]
GH95 (1): NCTC11371_01593 [SQH66892.1]
GH125 (1): NCTC11371_00230 [SQH65579.1]
GT1 (1): NCTC11371_01042 [SQH66354.1]
GT2 (10): NCTC11371_01927 (Cpsj_1) [SQH67219.1]; NCTC11371_01733 [SQH67030.1]; NCTC11371_02000 (Cpsj_2) [SQH67290.1]; NCTC11371_01365 (RgpE) [SQH66671.1]; NCTC11371_02001 [SQH67291.1]; NCTC11371_01371 (YfdH) [SQH66677.1]; NCTC11371_01368 (RgpbC) [SQH66674.1]; NCTC11371_01376 (ArnC) [SQH66682.1]; NCTC11371_00251 (YdaM) [SQH65599.1]; NCTC11371_01372 (KfoC) [SQH66678.1]
GT2+GT8 (1): NCTC11371_01932 (Gspa_2) [SQH67224.1]
GT4 (7): NCTC11371_01369 (RgpA) [SQH66675.1]; NCTC11371_01930 (Tage_2) [SQH67222.1]; NCTC11371_01518 (Mgta_1) [SQH66819.1]; NCTC11371_02003 (CotsA) [SQH67293.1]; NCTC11371_01519 (Mgta_2) [SQH66820.1]; NCTC11371_01915 (Tage_1) [SQH67207.1]; NCTC11371_02004 (EpsF) [SQH67294.1]
GT5 (1): NCTC11371_00754 (GlgA) [SQH66073.1]
GT8 (4): NCTC11371_01931 (EpsH) (fragment) [SQH67223.1]; NCTC11371_01914 [SQH67206.1]; NCTC11371_01929 [SQH67221.1]; NCTC11371_01925 (Gspa_1) [SQH67217.1]
GT8+GT101 (1): NCTC11371_01926 (PpX) [SQH67218.1]
GT28 (1): NCTC11371_00599 (MurG) [SQH65920.1]
GT35 (1): NCTC11371_02035 (GlgP) [SQH67325.1]
GT51 (3): NCTC11371_00516 (Pbp1A) [SQH65853.1]; NCTC11371_01990 (Pbp2A) [SQH67280.1]; NCTC11371_00244 (Pbp1B) [SQH65593.1]
GT113 (1): NCTC11371_01928 [SQH67220.1]
GT119 (2): NCTC11371_01479 (FtsW) [SQH66781.1]; NCTC11371_01460 (RodA) [SQH66763.1]
GT125 (1): NCTC11371_01999 (EpsK) [SQH67289.1]
GTnc (1): NCTC11371_01373 [SQH66679.1]
CE4 (1): NCTC11371_00828 (PgdA) [SQH66145.1]
CE7 (1): NCTC11371_01034 (Cah_1) [SQH66346.1]
CE9 (1): NCTC11371_00495 (NagA) [SQH65833.1]
CBM32+GH85 (1): NCTC11371_01886 (BaG) [SQH67181.1]
CBM34+GH13 (1): NCTC11371_01254 (BbmA) [SQH66562.1]
CBM41+CBM41+CBM48+GH13 (1): NCTC11371_01695 (Pula_2) [SQH66992.1]
CBM41+CBM48+GH13 (1): NCTC11371_01326 (Pula_1) [SQH66634.1]
CBM48+GH13 (1): NCTC11371_00751 (GlgB) [SQH66070.1]
CBM50 (2): NCTC11371_02068 (IaP) [SQH67358.1]; NCTC11371_00105 [SQH65471.1]
CBM50+GHnc (1): NCTC11371_02072 (IsaA) [SQH67362.1]
CBM68+CBM48+GH13 (1): NCTC11371_02042 (AmyX) [SQH67332.1]